UDP-alpha-D-glucuronate biosynthesis in Flavobacterium cheongpyeongense

Class: Nucleotide-sugar biosynthesis. Proteins placed by automatic annotation (unreviewed entries).

Sub-pathway: UDP-alpha-D-glucuronate from UDP-alpha-D-glucose
Step 1 of 1: UDP-glucose 6-dehydrogenase (EC 1.1.1.22). Genes: DMB65_19210 (A0A2V4BJN3), DMB65_05285 (A0A2V4BSP4)
  UDP-alpha-D-glucose + 2 NAD(+) + H2O = UDP-alpha-D-glucuronate + 2 NADH + 3 H(+) [RHEA:23596]
